One subsystem of 2494702.15 (emmamglass/ProbioticsAndWomensHealth), a genome-scale metabolic model of Enterobacter huaxiensis: 39 reactions and 48 genes.
The model file names no subsystems; reactions are grouped by the subsystem or pathway that their identifiers have in BiGG, VMH, KEGG or MetaCyc, so a group may be only a fragment of its pathway.
The model names genes by KEGG entries, such as ebg:FAI37_05690. These are probably homologs, not this organism's own genes.

reaction | equation | compartment | EC | gene rule | PMID
D-Glycerate Dehydrogenase | Glycerate + NADP ⇌ Hydroxypyruvate + NADPH + H+ | cytosol | 1.1.1.79, 1.1.1.81 | ebg:FAI37_05690 or ecle:ECNIH2_08900 | -
D-Glycerate Dehydrogenase | NAD + Glycerate ⇌ NADH + H+ + Hydroxypyruvate | cytosol | 1.1.1.26, 1.1.1.29, 1.1.1.81 | ebg:FAI37_05690 or ecle:ECNIH2_08900 | -
Serine--Glyoxylate Aminotransferase | Glyoxalate + L-Serine ⇌ Glycine + Hydroxypyruvate | cytosol | 2.6.1.45 | tfr:BR63_07000 | -
Glycine Transaminase | L-Glutamate + Glyoxalate ⇌ 2-Oxoglutarate + Glycine | cytosol | 2.6.1.4, 2.6.1.44 | tfr:BR63_07000 | -
3Php Transaminase | 2-Oxoglutarate + phosphoserine ⇌ L-Glutamate + 3-Phosphonooxypyruvate | cytosol | 2.6.1.52 | ecle:ECNIH2_08410 | -
L-2,4-diaminobutyrate:2-oxoglutarate 4-aminotransferase | L-Glutamate + L-Aspartate4-semialdehyde ⇌ 2-Oxoglutarate + L-2,4-Diaminobutyrate | cytosol | 2.6.1.-, 2.6.1.76 | ecln:ECNIH4_07790 | -
N2-acetyl-L-2,4-diaminobutanoate amidohydrolase | H2O + (2S)-2-acetamido-4-aminobutanoate ⇌ L-2,4-Diaminobutyrate + Acetate | cytosol | 3.5.1.-, 3.5.1.125 | daa:AKL17_0185 | -
L-2,4-diaminobutanoate carboxy-lyase | H+ + L-2,4-Diaminobutyrate → CO2 + 1,3-Propanediamine | cytosol | 4.1.1.86 | ebg:FAI37_14245 | -
Phosphoglycerate Dehydrogenase | NAD + 3-Phosphoglycerate ⇌ 3-Phosphonooxypyruvate + NADH + H+ | cytosol | 1.1.1.95 | ecan:CWI88_04015 | -
Glycine-Cleavage Complex (Lipoylprotein), Mitochondrial | Lipoylprotein + Glycine + H+ ⇌ S-Aminomethyldihydrolipoylprotein + CO2 | cytosol | 1.4.4.2 | ekb:BFV64_19035 | -
S-Aminomethyldihydrolipoylprotein:(6S)-Tetrahydrofolate Aminomethyltransferase (Ammonia-Forming) | Tetrahydrofolate + S-Aminomethyldihydrolipoylprotein ⇌ Dihydrolipolprotein + NH3 + 5-10-Methylenetetrahydrofolate | cytosol | 2.1.2.10 | bsed:DN745_17140 or marn:LN42_00950 or ebg:FAI37_10825 | -
5,10-Methylenetetrahydrofolate:glycine hydroxymethyltransferase | L-Serine + Tetrahydrofolate ⇌ H2O + Glycine + 5-10-Methylenetetrahydrofolate | cytosol | 2.1.2.1 | ecan:CWI88_05805 or aji:C0Z10_10315 | -
Rxn0-5234.M.Chlamyexp.L-Allo-Threonine | L-Allothreonine ⇌ Glycine + Acetaldehyde | cytosol | 4.1.2.48, 4.1.2.49, 4.1.2.5 | enx:NI40_006910 | -
Threonine Aldolase | L-Threonine ⇌ Glycine + Acetaldehyde | cytosol | 4.1.2.5 | enx:NI40_006910 | -
Acetyl-Coa:Glycine C-Acetyltransferase | Acetyl-CoA + Glycine ⇌ CoA + L-2-Amino-acetoacetate | cytosol | 2.3.1.29 | eas:Entas_0124 | -
L-Threonine:NAD+ oxidoreductase | NAD + L-Threonine ⇌ L-2-Amino-acetoacetate + NADH + H+ | cytosol | 1.1.1.103 | ecle:ECNIH2_01355 | -
dihydrolipoylprotein:NAD+ oxidoreductase | NAD + Dihydrolipolprotein ⇌ NADH + H+ + Lipoylprotein | cytosol | 1.8.1.4 | lee:DVA44_20020 | -
Serine--Pyruvate Aminotransferase | Pyruvate + L-Serine ⇌ L-Alanine + Hydroxypyruvate | cytosol | 2.6.1.51 | tfr:BR63_07000 | -
SARCOX-RXN | Sarcosine + H2O + O2 → H2O2 + Glycine + Formaldehyde | cytosol | 1.5.3.1 | aswu:HUW51_15665 | -
D-Serine Ammonia-Lyase | D-Serine → NH3 + Pyruvate | cytosol | 4.3.1.18 | eau:DI57_18370 | -
Aspartate Kinase | ATP + L-Aspartate ⇌ ADP + 4-Phospho-L-aspartate | cytosol | 2.7.2.4 | ecli:ECNIH5_01600 or eclx:LI66_22195 or ecls:LI67_004300 | -
Aspartate-Semialdehyde Dehydrogenase | 4-Phospho-L-aspartate + NADPH + H+ ⇌ L-Aspartate4-semialdehyde + NADP + Phosphate | cytosol | 1.2.1.11 | enc:ECL_04795 or kci:CKCE_0405 or vtu:IX91_04575 | -
Homoserine Dehydrogenase | L-Homoserine + NAD ⇌ NADH + H+ + L-Aspartate4-semialdehyde | cytosol | 1.1.1.3 | eclx:LI66_22195 or ecls:LI67_004300 | -
Homoserine Dehydrogenase | NADP + L-Homoserine ⇌ NADPH + H+ + L-Aspartate4-semialdehyde | cytosol | 1.1.1.3 | eclx:LI66_22195 or ecls:LI67_004300 | -
Aminoacetone:Oxygen Oxidoreductase(Deaminating) | Aminoacetone + H2O + O2 → NH3 + H2O2 + 2-Oxopropanal | cytosol | 1.4.3.21, 1.4.3.4 | eau:DI57_08545 or gak:X907_2014 | -
L-O-Phosphoserine phosphohydrolase | phosphoserine + H2O → Phosphate + L-Serine | cytosol | 3.1.3.3 | eclz:LI64_03280 | -
L-Serine Ammonia-Lyase | L-Serine → Pyruvate + NH3 | cytosol | 4.2.1.13, 4.3.1.17, 4.3.1.19 | eas:Entas_3497 or ecln:ECNIH4_09515 or enx:NI40_021505 or eclx:LI66_19700 | -
L-Serine Hydro-Lyase (Adding Hydrogen Sulfide, L-Cysteine-Forming) | L-Serine + H+ + H2S ⇌ H2O + L-Cysteine | cytosol | 4.2.1.22 | ecls:LI67_010435 | -
CYSTATHIONINE-BETA-SYNTHASE-RXN | L-Serine + Homocysteine ⇌ H2O + (2R)-2-azaniumyl-4-{[(2R)-2-azaniumyl-2-carboxylatoethyl]sulfanyl}butanoate | cytosol | 4.2.1.22 | ecls:LI67_010435 | -
CYSTAGLY-RXN | H2O + (2R)-2-azaniumyl-4-{[(2R)-2-azaniumyl-2-carboxylatoethyl]sulfanyl}butanoate → NH3 + L-Cysteine + 2-Oxobutyrate | cytosol | - | - | -
Cdp-Diacylglycerol:L-Serine 3-Phosphatidyltransferase | CDP-diacylglycerol + L-Serine ⇌ CMP + H+ + ps_BS | cytosol | 2.7.8.8 | eau:DI57_02470 | -
Tryptophan Synthase | L-Serine + Indoleglycerol phosphate ⇌ H2O + L-Tryptophan + Glyceraldehyde3-phosphate | cytosol | 4.2.1.20 | ern:BFV67_11975 or eclg:EC036_24470 | -
R09800 | Ectoine + H2O ⇌ (2S)-2-acetamido-4-aminobutanoate | cytosol | 3.5.4.44 | hel:HELO_3665 or rad:CO657_24830 or hli:HLI_13335 or bic:LMTR13_25345 | -
Betaine-Aldehyde Dehydrogenase | Betaine aldehyde + H2O + NAD ⇌ BET + NADH + 2 H+ | cytosol | 1.2.1.8 | eclo:ENC_31760 or snj:A7E77_00810 or eau:DI57_12915 | -
P-Cumic Alcohol:Nadp+ Oxidoreductase | H2O + NADP + Betaine aldehyde ⇌ NADPH + 2 H+ + BET | cytosol | 1.2.1.8 | eclo:ENC_31760 or snj:A7E77_00810 or eau:DI57_12915 | -
Cystathionine gamma-lyase | H2O + Cystathionine → NH3 + L-Cysteine + 2-Oxobutyrate | cytosol | 4.4.1.1 | lni:CWR52_02685 | -
ATP:L-homoserine O-phosphotransferase | ATP + L-Homoserine → ADP + H+ + O-Phospho-L-homoserine | cytosol | 2.7.1.39 | enx:NI40_003190 | -
O-Phospho-L-homoserine phospho-lyase (adding water) | O-Phospho-L-homoserine + H2O → L-Threonine + Phosphate | cytosol | 4.2.3.1, 4.2.99.2 | chyo:CHH_0674 or enc:ECL_00816 | -
L-serine dehydratase | L-Threonine → NH3 + 2-Oxobutyrate | cytosol | 4.3.1.19 | enx:NI40_021505 or eclx:LI66_19700 | -

Genes: eas:Entas_3497, ecln:ECNIH4_09515, enx:NI40_021505, eclx:LI66_19700, ebg:FAI37_05690, ecle:ECNIH2_08900, aswu:HUW51_15665, ecls:LI67_010435, eau:DI57_18370, tfr:BR63_07000, eau:DI57_02470, chyo:CHH_0674, enc:ECL_00816, enc:ECL_04795, kci:CKCE_0405, vtu:IX91_04575, ecle:ECNIH2_01355, ekb:BFV64_19035, ecli:ECNIH5_01600, eclx:LI66_22195, ecls:LI67_004300, eau:DI57_08545, gak:X907_2014, enx:NI40_006910, ecan:CWI88_05805, aji:C0Z10_10315, eclz:LI64_03280, bsed:DN745_17140, marn:LN42_00950, ebg:FAI37_10825, ecan:CWI88_04015, hel:HELO_3665, rad:CO657_24830, hli:HLI_13335, bic:LMTR13_25345, ern:BFV67_11975, eclg:EC036_24470, daa:AKL17_0185, eclo:ENC_31760, snj:A7E77_00810, eau:DI57_12915, lni:CWR52_02685, ecle:ECNIH2_08410, ecln:ECNIH4_07790, eas:Entas_0124, enx:NI40_003190, ebg:FAI37_14245, lee:DVA44_20020

Subsystem: Glycine, serine and threonine metabolism